# Pseudomonas congelans 508

Carbohydrate-active enzymes of this genome, by CAZy family (locus or protein name [GenBank protein]).
Taxonomy ID: 200452
Lineage: cellular organisms; Bacteria; Pseudomonadati; Pseudomonadota; Gammaproteobacteria; Pseudomonadales; Pseudomonadaceae; Pseudomonas; Pseudomonas fluorescens group
Glycoside Hydrolases (GH) in 38 proteins; GlycosylTransferases (GT) in 45 proteins; Polysaccharide Lyases (PL) in 5 proteins; Carbohydrate Esterases (CE) in 2 proteins; Carbohydrate-Binding Modules (CBM) in 8 proteins

GH3
  DB356_16280 (NagZ) [QVX16144.1]
  DB356_09345 [QVX18034.1]
  DB356_20515 (BglX) [QVX16891.1]
  DB356_15585 [QVX16017.1]
  DB356_15010 [QVX15915.1]
GH8
  DB356_05135 (BcsZ) [QVX14136.1]
GH10
  DB356_23030 [QVX17353.1]
GH13
  DB356_14805 [QVX15880.1]
  DB356_12835 [QVX15531.1]
  DB356_14080 (TreS) [QVX15758.1]
  DB356_12840 (TreS) [QVX15532.1]
GH15
  DB356_14760 [QVX15872.1]
  DB356_11845 [QVX15351.1]
GH19
  DB356_06920 [QVX14456.1]
  DB356_23410 [QVX17419.1]
GH23
  DB356_07205 (MltF) [QVX14508.1]
  DB356_16345 [QVX16157.1]
  DB356_10755 [QVX15141.1]
GH23+CBM50+CBM50+CBM50
  DB356_09245 [QVX14874.1]
GH32
  DB356_04485 [QVX14018.1]
GH33
  DB356_17470 [QVX16366.1]
GH39
  DB356_16400 [QVX16168.1]
GH68
  DB356_10975 [QVX15181.1]
GH73
  DB356_17260 (FlgJ) [QVX16330.1]
GH77
  DB356_14800 (MalQ) [QVX15879.1]
GH102
  DB356_05115 [QVX14132.1]
GH103
  DB356_22305 [QVX17216.1]
  DB356_22335 (MltB) [QVX17222.1]
GH128
  DB356_14995 [QVX15913.1]
GH186
  DB356_25975 [QVX17876.1]
  DB356_01980 [QVX13564.1]
GHnc
  DB356_04085 [QVX13943.1]
  DB356_08395 [QVX18024.1]
  DB356_08685 (MltG) [QVX14778.1]
  DB356_22330 [QVX17221.1]
GT2
  DB356_01985 (MdoH) [QVX13565.1]
  DB356_05295 [QVX14163.1]
  DB356_05985 [QVX14287.1]
  DB356_05350 [QVX14170.1]
  DB356_02280 [QVX13617.1]
  DB356_06455 [QVX14374.1]
  DB356_05125 (BcsA) [QVX14134.1]
  DB356_16000 [QVX16091.1]
  DB356_26100 [QVX17898.1]
  DB356_13845 (ArnC) [QVX15714.1]
  DB356_15980 [QVX16087.1]
  DB356_11150 [QVX15216.1]
  DB356_17240 [QVX16326.1]
GT2+GT2
  DB356_17245 [QVX16327.1]
GT2+GT2+GT4
  DB356_17375 [QVX16352.1]
GT4
  DB356_02800 [QVX13712.1]
  DB356_05725 [QVX14238.1]
  DB356_02765 [QVX13705.1]
  DB356_16005 [QVX16092.1]
  DB356_16405 [QVX16169.1]
  DB356_16015 [QVX16094.1]
  DB356_16010 [QVX16093.1]
  DB356_16410 [QVX16170.1]
  DB356_16395 [QVX16167.1]
GT5
  DB356_14790 (GlgA) [QVX15877.1]
GT9
  DB356_02760 (WaaC) [QVX13704.1]
  DB356_02755 (WaaF) [QVX13703.1]
GT19
  DB356_07630 (LpxB) [QVX14588.1]
GT28
  DB356_21035 (MurG) [QVX16990.1]
GT30
  DB356_02865 [QVX13725.1]
GT35
  DB356_01960 [QVX13560.1]
GT51
  DB356_04895 (MrcB) [QVX14094.1]
  DB356_02130 [QVX13588.1]
  DB356_24155 (MtgA) [QVX17554.1]
  DB356_22460 (PbpC) [QVX17245.1]
GT73
  DB356_12870 [QVX15538.1]
GT83
  DB356_13860 (ArnT) [QVX15717.1]
GT104
  DB356_18100 (EarP) [QVX16477.1]
GT119
  DB356_21040 (FtsW) [QVX18147.1]
  DB356_22340 (RodA) [QVX18163.1]
GTnc
  DB356_05810 [QVX14255.1]
  DB356_02815 [QVX13715.1]
  DB356_14835 [QVX15885.1]
  DB356_12595 [QVX15486.1]
PL1
  DB356_20485 [QVX16886.1]
PL5
  DB356_05955 [QVX14281.1]
PL7
  DB356_02695 [QVX13692.1]
  DB356_16750 [QVX16234.1]
PL9
  DB356_04970 [QVX14104.1]
CE4
  DB356_09510 (PuuE) [QVX14921.1]
CE11
  DB356_21005 [QVX16984.1]
CBM48+GH13
  DB356_12845 (GlgB) [QVX15533.1]
  DB356_14795 (TreZ) [QVX15878.1]
  DB356_14815 (GlgX) [QVX18095.1]
CBM50
  DB356_07715 [QVX14604.1]
  DB356_03020 [QVX13754.1]
  DB356_00095 [QVX13247.1]
  DB356_25205 (LysM) [QVX17740.1]